Ligand: PDGFC
Organism: Macaca mulatta

Receptors in cell-cell communication lists:
- PDGFRA: listed by ConnectomeDB2025; inferred from the human pair; PMID 10806482, 11297552
- PDGFRB: listed by ConnectomeDB2025; inferred from the human pair; PMID 19795151